# Amino acid metabolism > biosynthesis > aspartate family > aspartate-derived amino acids > isoleucine > acetolactate synthase complex > regulatory subunit

Organism: Amborella trichopoda
Source: MapMan bin assignment (PLAZA 5.0)

Genes assigned to this bin (1):
- ATR0743G027

Identifier: 4.1.2.2.8.3.2
Parent bin: Amino acid metabolism > biosynthesis > aspartate family > aspartate-derived amino acids > isoleucine > acetolactate synthase complex
